RNA polymerase - Vagococcus penaei
KEGG pathway vpi03020
Organism: Vagococcus penaei (Prokaryotes > Bacteria > Bacilli > Vagococcus)
Projected from a reference pathway through KEGG orthologs, so not all of it need apply to this organism.
Class: Genetic Information Processing > Transcription

Genes:
BW732_04545: DNA-directed RNA polymerase subunit beta [K03043; EC 2.7.7.6]
BW732_04540: DNA-directed RNA polymerase subunit beta' [K03046; EC 2.7.7.6]
BW732_06015: DNA-directed RNA polymerase subunit alpha [K03040; EC 2.7.7.6]
BW732_07390: DNA-directed RNA polymerase subunit omega [K03060; EC 2.7.7.6]
BW732_09015: DNA-directed RNA polymerase subunit delta [K03048]
